EMBL GEMs Mycoplasma cloacale ATCC 35276: Cofactor and Prosthetic Group Biosynthesis
Organism: Mycoplasma cloacale ATCC 35276
29 reactions and 6 genes.
The model file names no subsystems; reactions are grouped by the subsystem or pathway that their identifiers have in BiGG, VMH, KEGG or MetaCyc, so a group may be only a fragment of its pathway.

- ATP + Dihydropteroate + L-Glutamate => ADP + 7,8-Dihydrofolate + H+ + Phosphate in the cytosol. Dihydrofolate synthase (EC 6.3.2.17), no gene assigned.
- 7,8-Dihydrofolate + H+ + NADPH <=> NADP+ + 5,6,7,8-Tetrahydrofolate in the cytosol. Dihydrofolate reductase (EC 1.5.1.3), no gene assigned.
- FADH2 + 2 Fe3+ => FAD + 2 Fe2+ + 2 H+ in the cytosol. Fe(III) reduction, no gene assigned.
- GTP + H2O => 2-Amino-4-hydroxy-6-(erythro-1,2,3-trihydroxypropyl)dihydropteridine triphosphate + Formate + H+ in the cytosol. GTP cyclohydrolase I (EC 3.5.4.16), no gene assigned.
- Isopentenyl diphosphate <=> Dimethylallyl diphosphate in the cytosol. Isopentenyl-diphosphate D-isomerase (EC 5.3.3.2), no gene assigned.
- Dimethylallyl diphosphate + Isopentenyl diphosphate => Geranyl diphosphate + Diphosphate in the cytosol. Dimethylallyltranstransferase (EC 2.5.1.1), no gene assigned.
- Geranyl diphosphate + Isopentenyl diphosphate => Farnesyl diphosphate + Diphosphate in the cytosol. Geranyltranstransferase (EC 2.5.1.10), no gene assigned.
- Farnesyl diphosphate + 5 Isopentenyl diphosphate => All-trans-Octaprenyl diphosphate + 5 Diphosphate in the cytosol. Octaprenyl pyrophosphate synthase (EC 2.5.1.90), no gene assigned.
- 1,4-Dihydroxy-2-naphthoate + All-trans-Octaprenyl diphosphate => 2-Demethylmenaquinone 8 + CO2 + H+ + Diphosphate in the cytosol. 1,4-dihydroxy-2-naphthoate octaprenyltransferase, no gene assigned.
- H2O + NAD+ => AMP + 2 H+ + NMN in the cytosol. NAD diphosphatase (EC 3.6.1.9), encoded by WP_029330248.1.
- ATP + H+ + NMN => NAD+ + Diphosphate in the cytosol. Nicotinamide-nucleotide adenylyltransferase (EC 2.7.7.18), encoded by WP_029330456.1.
- ATP + Deamino-NAD+ + Ammonium => AMP + H+ + NAD+ + Diphosphate in the cytosol. NAD synthase (nh3) (EC 6.3.1.5), encoded by WP_029330280.1.
- H2O + Nicotinamide => Nicotinate + Ammonium in the cytosol. Nicotinamidase (EC 3.5.1.19), no gene assigned.
- ATP + H2O + Nicotinate + 5-Phospho-alpha-D-ribose 1-diphosphate => ADP + Nicotinate D-ribonucleotide + Phosphate + Diphosphate in the cytosol. Nicotinic acid mononucleotide pyrophosphorylase (EC 6.3.4.21), no gene assigned.
- O-Succinylbenzoyl-CoA => CoA + 1,4-Dihydroxy-2-naphthoate in the cytosol. Naphthoate synthase (EC 4.1.3.36), no gene assigned.
- ATP + Riboflavin => ADP + FMN + H+ in the cytosol. Riboflavin kinase (EC 2.7.1.26), encoded by WP_029329914.1.
- ATP + FMN + H+ => FAD + Diphosphate in the cytosol. FMN adenylyltransferase (EC 2.7.7.2), encoded by WP_029329914.1.
- ATP + Thiamin => ADP + H+ + Thiamin monophosphate in the cytosol. Thiamine kinase (EC 2.7.1.89), no gene assigned.
- ATP + Thiamin monophosphate => ADP + Thiamine diphosphate in the cytosol. Thiamine-phosphate kinase (EC 2.7.4.16), no gene assigned.
- D-Alanine + Pyridoxal 5'-phosphate => Pyridoxamine 5'-phosphate + Pyruvate in the cytosol. D-alanine transaminase, encoded by WP_029330614.1.
- H2O + O2 + Pyridoxamine 5'-phosphate => Hydrogen peroxide + Ammonium + Pyridoxal 5'-phosphate in the cytosol. Pyridoxamine 5'-phosphate oxidase (EC 1.4.3.5), no gene assigned.
- L-Alanine + Pyridoxal 5'-phosphate => Pyridoxamine 5'-phosphate + Pyruvate in the cytosol. Alanine transaminase, encoded by WP_029330614.1.
- Glyceraldehyde 3-phosphate + H+ + Pyruvate => CO2 + 1-deoxy-D-xylulose 5-phosphate in the cytosol. 1-deoxy-D-xylulose 5-phosphate synthase (EC 2.2.1.7), no gene assigned.
- 1-deoxy-D-xylulose 5-phosphate + H+ + NADPH => 2-C-methyl-D-erythritol 4-phosphate + NADP+ in the cytosol. 1-deoxy-D-xylulose reductoisomerase (EC 1.1.1.267), no gene assigned.
- 2-C-methyl-D-erythritol 4-phosphate + CTP + H+ => 4-(cytidine 5'-diphospho)-2-C-methyl-D-erythritol + Diphosphate in the cytosol. 2-C-methyl-D-erythritol 4-phosphate cytidylyltransferase (EC 2.7.7.60), no gene assigned.
- 4-(cytidine 5'-diphospho)-2-C-methyl-D-erythritol + ATP => 2-phospho-4-(cytidine 5'-diphospho)-2-C-methyl-D-erythritol + ADP + H+ in the cytosol. 4-(cytidine 5'-diphospho)-2-C-methyl-D-erythritol kinase (EC 2.7.1.148), no gene assigned.
- 2-phospho-4-(cytidine 5'-diphospho)-2-C-methyl-D-erythritol => 2-C-methyl-D-erythritol 2,4-cyclodiphosphate + CMP in the cytosol. 2-C-methyl-D-erythritol 2,4-cyclodiphosphate synthase (EC 4.6.1.12), no gene assigned.
- H2O + Pyridoxal 5'-phosphate => Phosphate + Pyridoxal in the cytosol. Pyridoxal 5-phosphate phosphatase (EC 3.1.3.74), encoded by WP_029329913.1.
- ATP + Pyridoxal => ADP + H+ + Pyridoxal 5'-phosphate in the cytosol. Pyridoxal kinase (EC 2.7.1.35), no gene assigned.

Genes: WP_029330614.1, WP_029329914.1, WP_029330248.1, WP_029330280.1, WP_029330456.1, WP_029329913.1